Pathway: Adrenergic signaling in cardiomyocytes - Balearica regulorum gibbericeps (East African grey crowned-crane)
KEGG pathway breg04261
Organism: Balearica regulorum gibbericeps (East African grey crowned-crane) (Eukaryotes > Animals > Birds > other Neoaves)
Projected from a reference pathway through KEGG orthologs, so not all of it need apply to this organism.
Only part of this genome's gene assignments is listed here.
Class: Organismal Systems > Circulatory system

[Interactions and regulation (reference wiring, genes placed by orthology)]
L-Noradrenaline activates ADRB2.
ADRB2 activates GNAS and GNAI3.
GNAS activates ADCY3 group (ADCY3, ADCY7, ADCY8, ADCY9).
ADCY3 group activates RAPGEF4.
RAPGEF4 activates MAPK12 group (MAPK12, MAPK13, MAPK11, MAPK14).
GNAI3 activates MAPK1 and PIK3CG/PIK3R6/104631564 [PIK3R5_6].
PIK3CG/PIK3R6/104631564 [PIK3R5_6] activates AKT2/AKT3/AKT1.
L-Adrenaline activates ADRB2.
Isoproterenol activates ADRB2.
KCNK2 binds POPDC1/POPDC2/POPDC3.
3',5'-Cyclic AMP activates PRKACB and POPDC1/POPDC2/POPDC3.
PRKACB activates ATP1A1 group (ATP1A1, ATP1B3, ATP1B1, ATP1B4, FXYD2), SLC9A1, KCNQ1/KCNE1/104640762 [KCNQ1], ATP2B4/ATP2B1, SLC8A1/104632384 [SLC8A], SCN5A/SCN4B, CACNA1D group (CACNA1D, CACNA1S, CACNB2, CACNB4, CACNA2D3, CACNG1, CACNG2, CACNG3, CACNG4, CACNG5), PLN and CREB1 group (CREB1, ATF2, ATF4, CREB3L1, CREB3L2, CREB5, 104641996 [CREB3]) by phosphorylation.
PLN binds ATP2A3/ATP2A2.
PPP2CB group (PPP2CB, PPP2CA, PPP2R2A, PPP2R2C, PPP2R2D, PPP2R3C, PPP2R3A, PPP2R3B, PPP2R5C, PPP2R5A, PPP2R5E, PPP2R5D) inhibits CACNA1D group by dephosphorylation.
Calcium cation activates CALML4 group (CALML4, CALM1, CALM2, 104641868 [CALM]).
CALML4 group activates CAMK2G/CAMK2A/CAMK2D.
CAMK2G/CAMK2A/CAMK2D activates SCN5A/SCN4B and CACNA1D group by phosphorylation.
PPP1CC/PPP1CB inhibits CACNA1D group by dephosphorylation.
Calcium cation binds TNNC1.
TNNC1 binds TNNT2.
TNNT2 dissociates from ACTC1/104639115 [ACTC1].
ACTC1/104639115 [ACTC1] binds MYL2/MYL3/MYL4.
PPP1CC/PPP1CB activates PLN by dephosphorylation.
L-Noradrenaline activates ADRA1A/ADRA1B/ADRA1D.
ADRA1A/ADRA1B/ADRA1D activates 104636483 [GNAQ].
104636483 [GNAQ] activates PLCB4/PLCB2/PLCB1.
PLCB4/PLCB2/PLCB1 activates Diacylglycerol and D-myo-Inositol 1,4,5-trisphosphate.
Diacylglycerol activates PRKCA.
PRKCA activates MAPK1.
MAPK1 activates RPS6KA5.
RPS6KA5 activates CREB1 group by phosphorylation.
L-Adrenaline activates ADRA1A/ADRA1B/ADRA1D.
104632779 [AGT] activates AGTR1/AGTR2.
AGTR1/AGTR2 activates 104636483 [GNAQ].
TPM1 group (TPM1, TPM2, TPM3, TPM4) binds ACTC1/104639115 [ACTC1].
Calcium cation activates PRKCA.

[Genes]
FXYD2 (104634687): sodium/potassium-transporting ATPase subunit gamma (FXYD domain-containing ion transport regulator 2) [K01538]
ATP1A1 (104643205): sodium/potassium-transporting ATPase subunit alpha-1 [K01539; EC 7.2.2.13]
ATP1B3 (104631010): sodium/potassium-transporting ATPase subunit beta-3-like [K01540]
ATP1B1 (104638671): sodium/potassium-transporting ATPase subunit beta-1 [K01540]
ATP1B4 (104643265): LOW QUALITY PROTEIN: protein ATP1B4 [K01540]
BCL2 (104634110): apoptosis regulator Bcl-2 [K02161]
CALML4 (104633175): calmodulin-like protein 4 [K02183]
CALM1 (104633995): LOW QUALITY PROTEIN: calmodulin-A-like [K02183]
CALM2 (104640168): calmodulin [K02183]
104641868: calmodulin, striated muscle [K02183]
PRKCA (104633825): protein kinase C alpha type [K02677; EC 2.7.11.13]
ADRA1A (104634216): alpha-1A adrenergic receptor [K04135]
ADRA1B (104640971): alpha-1B adrenergic receptor [K04136]
ADRA1D (104636406): LOW QUALITY PROTEIN: alpha-1D adrenergic receptor [K04137]
ADRB2 (104636747): beta-2 adrenergic receptor [K04142]
AGTR1 (104631598): type-1 angiotensin II receptor [K04166]
AGTR2 (104640407): type-2 angiotensin II receptor [K04167]
PRKACB (104633230): cAMP-dependent protein kinase catalytic subunit beta isoform X1 [K04345; EC 2.7.11.11]
RAPGEF4 (104638361): rap guanine nucleotide exchange factor 4 [K04351]
PPP2R2A (104634212): serine/threonine-protein phosphatase 2A regulatory subunit B [K04354]
PPP2R2C (104639964): serine/threonine-protein phosphatase 2A regulatory subunit B [K04354]
PPP2R2D (104642659): serine/threonine-protein phosphatase 2A regulatory subunit B [K04354]
MAPK1 (104641266): LOW QUALITY PROTEIN: mitogen-activated protein kinase 1-like [K04371; EC 2.7.11.24]
ATF4 (104642199): cyclic AMP-dependent transcription factor ATF-4 [K04374]
PPP2CB (104630593): serine/threonine-protein phosphatase 2A catalytic subunit beta isoform [K04382; EC 3.1.3.16]
PPP2CA (104639658): serine/threonine-protein phosphatase 2A catalytic subunit alpha isoform-like [K04382; EC 3.1.3.16]
MAPK12 (104636179): mitogen-activated protein kinase 12 [K04441; EC 2.7.11.24]
MAPK13 (104637918): mitogen-activated protein kinase 13 [K04441; EC 2.7.11.24]
MAPK11 (104638381): mitogen-activated protein kinase 11 [K04441; EC 2.7.11.24]
MAPK14 (104638505): mitogen-activated protein kinase 14 [K04441; EC 2.7.11.24]
RPS6KA5 (104640995): ribosomal protein S6 kinase alpha-5 [K04445; EC 2.7.11.1]
ATF2 (104641601): cyclic AMP-dependent transcription factor ATF-2 [K04450]
AKT2 (104632555): RAC-beta serine/threonine-protein kinase [K04456; EC 2.7.11.1]
AKT3 (104635541): RAC-gamma serine/threonine-protein kinase [K04456; EC 2.7.11.1]
AKT1 (104640250): RAC-alpha serine/threonine-protein kinase [K04456; EC 2.7.11.1]
CAMK2G (104632809): calcium/calmodulin-dependent protein kinase type II subunit gamma-like [K04515; EC 2.7.11.17]
CAMK2A (104637671): calcium/calmodulin-dependent protein kinase type II subunit alpha [K04515; EC 2.7.11.17]
CAMK2D (104637949): calcium/calmodulin-dependent protein kinase type II subunit delta [K04515; EC 2.7.11.17]
GNAI3 (104631905): guanine nucleotide-binding protein G(k) subunit alpha [K04630]
GNAS (104633086): guanine nucleotide-binding protein G(s) subunit alpha [K04632]
104636483: guanine nucleotide-binding protein G(q) subunit alpha [K04634]
SCN5A (104635901): sodium channel protein type 5 subunit alpha-like [K04838]
SCN4B (104629817): sodium channel subunit beta-4 [K04848]
CACNA1D (104634218): voltage-dependent L-type calcium channel subunit alpha-1D [K04851]
CACNA1S (104639501): voltage-dependent L-type calcium channel subunit alpha-1S [K04857]
CACNA2D3 (104637909): voltage-dependent calcium channel subunit alpha-2/delta-3 [K04860]
CACNB2 (104643144): voltage-dependent L-type calcium channel subunit beta-2 isoform X1 [K04863]
CACNB4 (104635940): voltage-dependent L-type calcium channel subunit beta-4 [K04865]
CACNG1 (104632817): voltage-dependent calcium channel gamma-1 subunit [K04866]
CACNG2 (104640842): LOW QUALITY PROTEIN: voltage-dependent calcium channel gamma-2 subunit-like [K04867]
CACNG3 (104634996): voltage-dependent calcium channel gamma-3 subunit [K04868]
CACNG4 (104632819): voltage-dependent calcium channel gamma-4 subunit [K04869]
CACNG5 (104643497): voltage-dependent calcium channel gamma-5 subunit [K04870]
KCNE1 (104636396): potassium voltage-gated channel subfamily E member 1-like [K04894]
KCNK2 (104637310): potassium channel subfamily K member 2 [K04913]
KCNQ1 (104636868): LOW QUALITY PROTEIN: potassium voltage-gated channel subfamily KQT member 1 [K04926]
104640762: potassium voltage-gated channel subfamily KQT member 1-like [K04926]
SLC9A1 (104637383): sodium/hydrogen exchanger 1 [K05742]
104632384: solute carrier family 8 (sodium/calcium exchanger) [K05849]
SLC8A1 (104641276): solute carrier family 8 (sodium/calcium exchanger) [K05849]
ATP2B4 (104634367): plasma membrane calcium-transporting ATPase 1-like [K05850; EC 7.2.2.10]
ATP2B1 (104636555): plasma membrane calcium-transporting ATPase 1 [K05850; EC 7.2.2.10]
PLN (104642794): phospholamban [K05852]
ATP2A3 (104633623): sarcoplasmic/endoplasmic reticulum calcium ATPase 3 [K05853; EC 7.2.2.10]
ATP2A2 (104635280): sarcoplasmic/endoplasmic reticulum calcium ATPase 2 isoform X1 [K05853; EC 7.2.2.10]
PLCB4 (104629864): 1-phosphatidylinositol 4,5-bisphosphate phosphodiesterase beta-4 [K05858; EC 3.1.4.11]
PLCB2 (104636633): 1-phosphatidylinositol 4,5-bisphosphate phosphodiesterase beta-2 [K05858; EC 3.1.4.11]
PLCB1 (104639332): 1-phosphatidylinositol 4,5-bisphosphate phosphodiesterase beta-1 [K05858; EC 3.1.4.11]
TNNC1 (104632622): troponin C, slow skeletal and cardiac muscles [K05865]
CREB1 (104630858): cyclic AMP-responsive element-binding protein 1 isoform X1 [K05870]
PPP1CC (104636316): LOW QUALITY PROTEIN: serine/threonine-protein phosphatase PP1-gamma catalytic subunit-like [K06269; EC 3.1.3.16]
PPP1CB (104637786): serine/threonine-protein phosphatase PP1-beta catalytic subunit [K06269; EC 3.1.3.16]
ADCY3 (104640852): LOW QUALITY PROTEIN: adenylate cyclase type 3 [K08043; EC 4.6.1.1]
ADCY7 (104638310): adenylate cyclase type 7 [K08047; EC 4.6.1.1]
ADCY8 (104636567): adenylate cyclase type 8 [K08048; EC 4.6.1.1]
ADCY9 (104643838): adenylate cyclase type 9 [K08049; EC 4.6.1.1]
CREB5 (104638272): cyclic AMP-responsive element-binding protein 5 [K09047]
CREB3L1 (104635448): cyclic AMP-responsive element-binding protein 3 [K09048]
104641996: cyclic AMP-responsive element-binding protein 3 [K09048]
CREB3L2 (104642505): cyclic AMP-responsive element-binding protein 3 [K09048]
TPM3 (104642274): tropomyosin 3 [K09290]
104632779: angiotensinogen-like [K09821]
MYL2 (104638679): myosin regulatory light chain 2, ventricular/cardiac muscle isoform [K10351]
TPM1 (104635988): tropomyosin 1 [K10373]
TPM2 (104642966): tropomyosin 2 [K10374]
TPM4 (104641641): tropomyosin 4 [K10375]
PPP2R3C (104629715): serine/threonine-protein phosphatase 2A regulatory subunit B'' [K11583]
PPP2R3A (104635958): serine/threonine-protein phosphatase 2A regulatory subunit B'' [K11583]
PPP2R3B (104643130): serine/threonine-protein phosphatase 2A regulatory subunit B'' [K11583]
PPP2R5C (104632666): serine/threonine-protein phosphatase 2A regulatory subunit B' [K11584]
PPP2R5A (104636673): serine/threonine-protein phosphatase 2A regulatory subunit B' [K11584]
PPP2R5E (104637510): serine/threonine-protein phosphatase 2A regulatory subunit B' [K11584]
PPP2R5D (104638600): serine/threonine-protein phosphatase 2A regulatory subunit B' [K11584]
TNNT2 (104638107): troponin T, cardiac muscle [K12045]
ACTC1 (104630991): actin, alpha cardiac muscle [K12314]
104639115: actin, alpha cardiac muscle [K12314]
MYL3 (104642438): myosin light chain 3 [K12749]
MYL4 (104640616): myosin light chain 4 [K12750]
POPDC1 (104640268): blood vessel epicardial substance [K21108]
PIK3CG (104635481): phosphatidylinositol 4,5-bisphosphate 3-kinase catalytic subunit gamma isoform [K21289; EC 2.7.1.153]
104631564: phosphoinositide 3-kinase regulatory subunit 5-like [K21290]
PIK3R6 (104634986): phosphoinositide 3-kinase regulatory subunit 6 [K21290]
POPDC2 (104632322): popeye domain-containing protein 2 [K26206]
POPDC3 (104630696): popeye domain-containing protein 3 [K26207]
